Organism: Hericium alpestre. Proteins placed by automatic annotation (unreviewed entries).

Sub-pathway: malonyl-CoA from acetyl-CoA
Step 1 of 1: biotin carboxylase (EC 6.3.4.14); acetyl-CoA carboxylase (EC 6.4.1.2). Genes: EWM64_g3963 (A0A4Y9ZYT2)
  N(6)-biotinyl-L-lysyl-[protein] + hydrogencarbonate + ATP = N(6)-carboxybiotinyl-L-lysyl-[protein] + ADP + phosphate + H(+) [RHEA:13501]
  hydrogencarbonate + acetyl-CoA + ATP = malonyl-CoA + ADP + phosphate + H(+) [RHEA:11308]

Pathway: malonyl-CoA biosynthesis (lipid metabolism) in Hericium alpestre.
